# Spliceosome - Fusarium keratoplasticum
KEGG pathway fkr03040
Organism: Fusarium keratoplasticum (Eukaryotes > Fungi > Ascomycetes > Sordariomycetes)
Genes are placed on KEGG's reference pathway by orthology. The organism may not use every step.
Class: Genetic Information Processing > Transcription

Genes
  NCS57_00081100: Pre-mRNA-processing ATP-dependent RNA helicase PRP5 [K12811; EC 5.6.2.7]
  NCS57_00422600: hypothetical protein [K12812; EC 5.6.2.7]
  NCS57_01231700: Pre-mRNA-splicing factor ATP-dependent RNA helicase-like protein cdc28 [K12813; EC 5.6.2.6]
  NCS57_00104200: hypothetical protein [K12815; EC 5.6.2.6]
  NCS57_00042000: ANAPC4-WD40 domain-containing protein [K12816]
  NCS57_00886300: Pre-mRNA-splicing factor 18 [K12817]
  NCS57_01005100: Pre-mRNA-splicing factor ATP-dependent RNA helicase prp22 [K12818; EC 5.6.2.6]
  NCS57_00441300: Pre-mRNA-splicing factor SLU7 [K12819]
  NCS57_00283600: Helicase ATP-binding domain-containing protein [K12820; EC 5.6.2.6]
  NCS57_00283700: hypothetical protein [K12820; EC 5.6.2.6]
  NCS57_00456000: hypothetical protein [K12820; EC 5.6.2.6]
  NCS57_00707600: RNA helicase [K12820; EC 5.6.2.6]
  NCS57_00075200: Sm domain-containing protein [K11086]
  NCS57_00113900: Small nuclear ribonucleoprotein Sm D1 [K11087]
  NCS57_01141200: Small nuclear ribonucleoprotein Sm D2 [K11096]
  NCS57_01157900: Small nuclear ribonucleoprotein Sm D3 [K11088]
  NCS57_00871200: Small nuclear ribonucleoprotein E [K11097]
  NCS57_00044100: Sm protein F [K11098]
  NCS57_00151700: Small nuclear ribonucleoprotein G [K11099]
  NCS57_00632300: RRM domain-containing protein [K11093]
  NCS57_00746800: U1 small nuclear ribonucleoprotein
